Predicted complex DAZAP2-LHFPL6-PLSCR1-REEP1
Organism: Homo sapiens
Complex Portal accession: CPX-21814

Components:
- PLSCR1 (Phospholipid scramblase 1, UniProt O15162)
- DAZAP2 (DAZ-associated protein 2, UniProt Q15038)
- REEP1 (Receptor expression-enhancing protein 1, UniProt Q9H902)
- LHFPL6 (LHFPL tetraspan subfamily member 6 protein, UniProt Q9Y693)

hu.MAP: huMAP3_02133.1
Evidence: machine learning method evidence used in automatic assertion (ECO:0008004)